One subsystem of EMBL GEMs Terriglobus saanensis SP1PR4, a genome-scale metabolic model of Terriglobus saanensis SP1PR4: 35 reactions and 12 genes.
The model file names no subsystems; reactions are grouped by the subsystem or pathway that their identifiers have in BiGG, VMH, KEGG or MetaCyc, so a group may be only a fragment of its pathway.

1. Calcium / sodium antiporter (1:1)
   Calcium [cytosol] + Sodium [periplasm] ⇌ Sodium [cytosol] + Calcium [periplasm]

2. Chloride transport out via proton antiport (2:1) (periplasm)
   H+ [cytosol] + 2 Chloride [periplasm] → 2 Chloride [cytosol] + H+ [periplasm]
   Genes: WP_013568322.1

3. Cuprous Oxidase (Cu+1), EC 1.16.3
   4 Cu+ + 4 H+ + O2 → 4 Cu2+ + 2 H2O  (periplasm)
   Genes: WP_013566799.1

4. Copper transport in via permease (no H+)
   Cu2+ [periplasm] → Cu2+ [cytosol]
   Genes: WP_013568654.1

5. FMNH2-dependent monooxygenase, EC 1.14.14.5
   Reduced FMN + Isethionic acid + O2 → FMN + Glycolaldehyde + H+ + H2O + Sulfite  (cytosol)
   Genes: WP_086011175.1

6. FMNH2-dependent monooxygenase (methanesulfonate), EC 1.14.14.5
   Reduced FMN + Methanesulfonate + O2 → Formaldehyde + FMN + H+ + H2O + Sulfite  (cytosol)
   Genes: WP_086011175.1

7. FMNH2-dependent monooxygenase (ethanesulfonate)
   Ethanesulfonate + Reduced FMN + O2 → Acetaldehyde + FMN + H+ + H2O + Sulfite  (cytosol)
   Genes: WP_086011175.1

8. FMNH2-dependent monooxygenase (butanesulfonate), EC 1.14.14.5
   Butanesulfonate + Reduced FMN + O2 → Butanal + FMN + H+ + H2O + Sulfite  (cytosol)
   Genes: WP_086011175.1

9. FMNH2-dependent monooxygenase (sulfoacetate)
   Reduced FMN + O2 + Sulfoacetate → FMN + Glyoxylate + H+ + H2O + Sulfite  (cytosol)
   Genes: WP_086011175.1

10. Potassium transport out via proton antiport (periplasm)
   Potassium [cytosol] + H+ [periplasm] → H+ [cytosol] + Potassium [periplasm]
   Genes: WP_013568119.1

11. Magnesium (+2) transport in via diffusion
   Magnesium [periplasm] → Magnesium [cytosol]
   Genes: WP_013569208.1

12. Magnesium (Mg+2) ABC transporter (ubtake, periplasm), EC 3.6.3.2
   ATP [cytosol] + H2O [cytosol] + Magnesium [periplasm] → ADP [cytosol] + H+ [cytosol] + Magnesium [cytosol] + Phosphate [cytosol]
   Genes: WP_013567356.1

13. Molybdate transport via ABC system (periplasm), EC 3.6.3.29
   ATP [cytosol] + H2O [cytosol] + Molybdate [periplasm] → ADP [cytosol] + H+ [cytosol] + Molybdate [cytosol] + Phosphate [cytosol]

14. Sodium transport out via proton antiport (cytoplasm to periplasm)
   Sodium [cytosol] + H+ [periplasm] → H+ [cytosol] + Sodium [periplasm]
   Genes: WP_013568119.1 or WP_013570119.1

15. Ammonia reversible transport (periplasm)
   Ammonium [periplasm] ⇌ Ammonium [cytosol]
   Genes: WP_013567558.1 (can also be spontaneous)

16. O2 transport via diffusion (periplasm)
   O2 [periplasm] ⇌ O2 [cytosol]
   Genes: none (spontaneous)

17. Phosphate reversible transport via symport (periplasm)
   H+ [periplasm] + Phosphate [periplasm] ⇌ H+ [cytosol] + Phosphate [cytosol]
   Genes: WP_013569032.1

18. Salmochelin S4 Fe III transport via ABC system periplasm
   ATP [cytosol] + H2O [cytosol] + Salmochelin-S4-Fe-III [periplasm] → ADP [cytosol] + H+ [cytosol] + Phosphate [cytosol] + Salmochelin-S4-Fe-III [cytosol]

19. Salmochelin S4 Fe III reduction Fe III unloading
   Reduced riboflavin + 2 Salmochelin-S4-Fe-III → 2 Fe2+ + 2 H+ + Riboflavin + 2 Salmochelin-S4  (cytosol)

20. Iron (Fe+2) transport out via proton antiport (periplasm)
   Fe2+ [cytosol] + H+ [periplasm] → H+ [cytosol] + Fe2+ [periplasm]
   Genes: WP_013567173.1

21. Iron (II) transport via ABC system (periplasm)
   ATP [cytosol] + H2O [cytosol] + Fe2+ [periplasm] → ADP [cytosol] + Fe2+ [cytosol] + H+ [cytosol] + Phosphate [cytosol]
   Genes: WP_013570569.1

22. Iron (+2) transport in via permease (no H+)
   Fe2+ [periplasm] → Fe2+ [cytosol]
   Genes: WP_013568654.1

23. Ferroxidase, EC 1.16.3.1
   4 Fe2+ + 4 H+ + O2 → 4 Fe3+ + 2 H2O  (periplasm)
   Genes: WP_013566799.1

24. Salmochelin S4 transport secretion periplasm
   H+ [periplasm] + Salmochelin-S4 [periplasm] → H+ [cytosol] + Salmochelin-S4 [extracellular space]

25. Sulfate transport in via proton symport (periplasm to cytoplasm)
   H+ [periplasm] + Sulfate [periplasm] → H+ [cytosol] + Sulfate [cytosol]

26. Cadmium (Cd+2) transport out via proton antiport (periplasm)
   Cadmium [cytosol] + H+ [periplasm] → H+ [cytosol] + Cadmium [periplasm]
   Genes: WP_013567173.1

27. Cadmium (+2) transport in via permease (no H+)
   Cadmium [periplasm] → Cadmium [cytosol]
   Genes: WP_013568654.1

28. Cobalt (Co+2) transport out via proton antiport (periplasm)
   Co2+ [cytosol] + H+ [periplasm] → H+ [cytosol] + Co2+ [periplasm]
   Genes: WP_013567173.1

29. Cobalt transport in via permease (no H+)
   Co2+ [periplasm] → Co2+ [cytosol]
   Genes: WP_013568654.1 or WP_013569208.1

30. Manganese (Mn+2) transport out via proton antiport (periplasm)
   Mn2+ [cytosol] + H+ [periplasm] → H+ [cytosol] + Mn2+ [periplasm]
   Genes: WP_013567173.1

31. Manganese transport in via permease (no H+)
   Mn2+ [periplasm] → Mn2+ [cytosol]
   Genes: WP_013568654.1

32. Nickle (Ni+2) transport out via proton antiport (periplasm)
   Nickel [cytosol] + H+ [periplasm] → H+ [cytosol] + Nickel [periplasm]
   Genes: WP_013567173.1

33. Nickel (+2) transport in via permease (no H+)
   Nickel [periplasm] → Nickel [cytosol]
   Genes: WP_013569208.1

34. Zinc (Zn+2) transport out via proton antiport (periplasm)
   Zinc [cytosol] + H+ [periplasm] → H+ [cytosol] + Zinc [periplasm]
   Genes: WP_013567173.1

35. Zinc transport in via permease (no H+)
   Zinc [periplasm] → Zinc [cytosol]
   Genes: WP_013568654.1

Subsystem: Inorganic Ion Transport and Metabolism